A KEGG organism pathway
Organism: Qipengyuania citrea (Prokaryotes > Bacteria > Alphaproteobacteria > Qipengyuania)
Projected from a reference pathway through KEGG orthologs, so not all of it need apply to this organism.

[Reaction sequence 1]
Step 1: Propanoyl-CoA => (S)-Methylmalonyl-CoA. ATP + Propanoyl-CoA + HCO3- <=> ADP + Orthophosphate + (S)-Methylmalonyl-CoA (R01859, EC 6.4.1.3). Catalysed by propionyl-CoA carboxylase alpha subunit: NCF85_04570; propionyl-CoA carboxylase beta subunit: NCF85_04535.
Step 2: (S)-Methylmalonyl-CoA <=> (R)-Methylmalonyl-CoA. (R)-Methylmalonyl-CoA <=> (S)-Methylmalonyl-CoA (R02765, EC 5.1.99.1). Catalysed by methylmalonyl-CoA/ethylmalonyl-CoA epimerase: mce (NCF85_04540).
Step 3: (R)-Methylmalonyl-CoA <=> Succinyl-CoA (R00833, EC 5.4.99.2). Catalysed by methylmalonyl-CoA mutase: scpA (NCF85_04555).

[Reaction sequence 2 (genes listed for only part of it)]
Step 1: L-Leucine <=> 4-Methyl-2-oxopentanoate. L-Leucine + 2-Oxoglutarate <=> 4-Methyl-2-oxopentanoate + L-Glutamate (R01090, EC 2.6.1.42). Catalysed by branched-chain amino acid aminotransferase: NCF85_04520, NCF85_06155.
Step 2: 4-Methyl-2-oxopentanoate + Enzyme N6-(lipoyl)lysine => [Dihydrolipoyllysine-residue (2-methylpropanoyl)transferase] S-(3-methylbutanoyl)dihydrolipoyllysine. 4-Methyl-2-oxopentanoate + Thiamin diphosphate <=> 3-Methyl-1-hydroxybutyl-ThPP + CO2 (R07601, EC 1.2.4.4). Catalysed by 2-oxoisovalerate dehydrogenase E1 component subunit alpha: NCF85_04885; 2-oxoisovalerate dehydrogenase E1 component subunit beta: NCF85_04890. Then: 3-Methyl-1-hydroxybutyl-ThPP + Enzyme N6-(lipoyl)lysine <=> [Dihydrolipoyllysine-residue (2-methylpropanoyl)transferase] S-(3-methylbutanoyl)dihydrolipoyllysine + Thiamin diphosphate (R07602, EC 1.2.4.4). Catalysed by 2-oxoisovalerate dehydrogenase E1 component subunit alpha: NCF85_04885; 2-oxoisovalerate dehydrogenase E1 component subunit beta: NCF85_04890.
Step 3: [Dihydrolipoyllysine-residue (2-methylpropanoyl)transferase] S-(3-methylbutanoyl)dihydrolipoyllysine => 3-Methylbutanoyl-CoA + Enzyme N6-(dihydrolipoyl)lysine. 3-Methylbutanoyl-CoA + Enzyme N6-(dihydrolipoyl)lysine <=> CoA + [Dihydrolipoyllysine-residue (2-methylpropanoyl)transferase] S-(3-methylbutanoyl)dihydrolipoyllysine (R04097, EC 2.3.1.168). Catalysed by 2-oxoisovalerate dehydrogenase E2 component (dihydrolipoyl transacylase): NCF85_04895.
Step 4: Enzyme N6-(dihydrolipoyl)lysine => Enzyme N6-(lipoyl)lysine. Enzyme N6-(dihydrolipoyl)lysine + NAD+ <=> Enzyme N6-(lipoyl)lysine + NADH + H+ (R07618, EC 1.8.1.4). Catalysed by dihydrolipoyl dehydrogenase: lpdA (NCF85_04150), lpdA (NCF85_06165).
Step 5: From the product of step 3: 3-Methylbutanoyl-CoA => 3-Methylcrotonyl-CoA. 3-Methylbutanoyl-CoA + FAD <=> 3-Methylcrotonyl-CoA + FADH2 (R04095, EC 1.3.8.4, 1.3.8.7). Catalysed by acyl-CoA dehydrogenase: NCF85_00680, NCF85_00695, NCF85_09845, NCF85_10270, NCF85_10510, NCF85_11180, NCF85_12085, NCF85_12640; isovaleryl-CoA dehydrogenase: NCF85_15560.
Step 6: 3-Methylcrotonyl-CoA => 3-Methylglutaconyl-CoA. ATP + 3-Methylcrotonyl-CoA + HCO3- <=> ADP + Orthophosphate + 3-Methylglutaconyl-CoA (R04138, EC 6.4.1.4). Catalysed by 3-methylcrotonyl-CoA carboxylase alpha subunit: NCF85_01220; 3-methylcrotonyl-CoA carboxylase beta subunit: NCF85_15575.
Step 7: 3-Methylglutaconyl-CoA <=> (S)-3-Hydroxy-3-methylglutaryl-CoA. Reaction R02085. No gene is listed for this step.
Step 8: (S)-3-Hydroxy-3-methylglutaryl-CoA => Acetoacetate. Reaction R01360. No gene is listed for this step.

[Further reactions]
* L-Leucine <=> 4-Methyl-2-oxopentanoate. L-Leucine + H2O + NAD+ <=> 4-Methyl-2-oxopentanoate + Ammonia + NADH + H+ (R01088, EC 1.4.1.9). Catalysed by leucine dehydrogenase: NCF85_08705.
* 3-Methyl-2-oxobutanoic acid + Thiamin diphosphate => 2-Methyl-1-hydroxypropyl-ThPP. 3-Methyl-2-oxobutanoic acid + Thiamin diphosphate <=> 2-Methyl-1-hydroxypropyl-ThPP + CO2 (R07599, EC 1.2.4.4). Catalysed by 2-oxoisovalerate dehydrogenase E1 component subunit alpha: NCF85_04885; 2-oxoisovalerate dehydrogenase E1 component subunit beta: NCF85_04890.
* 2-Methyl-1-hydroxypropyl-ThPP + Enzyme N6-(lipoyl)lysine <=> [Dihydrolipoyllysine-residue (2-methylpropanoyl)transferase] S-(2-methylpropanoyl)dihydrolipoyllysine + Thiamin diphosphate (R07600, EC 1.2.4.4). Catalysed by 2-oxoisovalerate dehydrogenase E1 component subunit alpha: NCF85_04885; 2-oxoisovalerate dehydrogenase E1 component subunit beta: NCF85_04890.
* (S)-3-Methyl-2-oxopentanoic acid + Thiamin diphosphate => 2-Methyl-1-hydroxybutyl-ThPP. (S)-3-Methyl-2-oxopentanoic acid + Thiamin diphosphate <=> 2-Methyl-1-hydroxybutyl-ThPP + CO2 (R07603, EC 1.2.4.4). Catalysed by 2-oxoisovalerate dehydrogenase E1 component subunit alpha: NCF85_04885; 2-oxoisovalerate dehydrogenase E1 component subunit beta: NCF85_04890.
* Enzyme N6-(lipoyl)lysine + 2-Methyl-1-hydroxybutyl-ThPP => [Dihydrolipoyllysine-residue (2-methylpropanoyl)transferase] S-(2-methylbutanoyl)dihydrolipoyllysine + Thiamin diphosphate. 2-Methyl-1-hydroxybutyl-ThPP + Enzyme N6-(lipoyl)lysine <=> [Dihydrolipoyllysine-residue (2-methylpropanoyl)transferase] S-(2-methylbutanoyl)dihydrolipoyllysine + Thiamin diphosphate (R07604, EC 1.2.4.4). Catalysed by 2-oxoisovalerate dehydrogenase E1 component subunit alpha: NCF85_04885; 2-oxoisovalerate dehydrogenase E1 component subunit beta: NCF85_04890.
* [Dihydrolipoyllysine-residue (2-methylpropanoyl)transferase] S-(2-methylbutanoyl)dihydrolipoyllysine => (S)-2-Methylbutanoyl-CoA + Enzyme N6-(dihydrolipoyl)lysine. (S)-2-Methylbutanoyl-CoA + Enzyme N6-(dihydrolipoyl)lysine <=> CoA + [Dihydrolipoyllysine-residue (2-methylpropanoyl)transferase] S-(2-methylbutanoyl)dihydrolipoyllysine (R03174, EC 2.3.1.168). Catalysed by 2-oxoisovalerate dehydrogenase E2 component (dihydrolipoyl transacylase): NCF85_04895.
* (S)-2-Methylbutanoyl-CoA => 2-Methylbut-2-enoyl-CoA. (S)-2-Methylbutanoyl-CoA + Acceptor <=> 2-Methylbut-2-enoyl-CoA + Reduced acceptor (R03172, EC 1.3.8.7). Catalysed by acyl-CoA dehydrogenase: NCF85_00680, NCF85_00695, NCF85_09845, NCF85_10270, NCF85_10510, NCF85_11180, NCF85_12085, NCF85_12640.
* 2-Methylbut-2-enoyl-CoA => (2S,3S)-3-Hydroxy-2-methylbutanoyl-CoA. (2S,3S)-3-Hydroxy-2-methylbutanoyl-CoA <=> 2-Methylbut-2-enoyl-CoA + H2O (R04204, EC 4.2.1.17). Catalysed by enoyl-CoA hydratase: NCF85_01085.
* 2-Methylacetoacetyl-CoA => Propanoyl-CoA + Acetyl-CoA. Propanoyl-CoA + Acetyl-CoA <=> CoA + 2-Methylacetoacetyl-CoA (R00927, EC 2.3.1.16). Catalysed by acetyl-CoA acyltransferase: NCF85_02115, NCF85_10305, NCF85_16570.
* Acetyl-CoA <=> Acetoacetyl-CoA. 2 Acetyl-CoA <=> CoA + Acetoacetyl-CoA (R00238, EC 2.3.1.16, 2.3.1.9). Catalysed by acetyl-CoA C-acetyltransferase: NCF85_02115, NCF85_10305, NCF85_16570, NCF85_04485, NCF85_06705, NCF85_09855, NCF85_15355.
* [Dihydrolipoyllysine-residue (2-methylpropanoyl)transferase] S-(2-methylpropanoyl)dihydrolipoyllysine => 2-Methylpropanoyl-CoA + Enzyme N6-(dihydrolipoyl)lysine. 2-Methylpropanoyl-CoA + Enzyme N6-(dihydrolipoyl)lysine <=> CoA + [Dihydrolipoyllysine-residue (2-methylpropanoyl)transferase] S-(2-methylpropanoyl)dihydrolipoyllysine (R02662, EC 2.3.1.168). Catalysed by 2-oxoisovalerate dehydrogenase E2 component (dihydrolipoyl transacylase): NCF85_04895.
* 2-Methylpropanoyl-CoA => 2-Methylprop-2-enoyl-CoA. 2-Methylpropanoyl-CoA + Acceptor <=> 2-Methylprop-2-enoyl-CoA + Reduced acceptor (R02661, EC 1.3.8.7). Catalysed by acyl-CoA dehydrogenase: NCF85_00680, NCF85_00695, NCF85_09845, NCF85_10270, NCF85_10510, NCF85_11180, NCF85_12085, NCF85_12640.
* 2-Methylprop-2-enoyl-CoA => (S)-3-Hydroxyisobutyryl-CoA. 2-Methylprop-2-enoyl-CoA + H2O <=> (S)-3-Hydroxyisobutyryl-CoA (R04224, EC 4.2.1.17). Catalysed by enoyl-CoA hydratase: NCF85_01085.
* (S)-3-Hydroxyisobutyrate <=> (S)-Methylmalonate semialdehyde. (S)-3-Hydroxyisobutyrate + NAD+ <=> (S)-Methylmalonate semialdehyde + NADH + H+ (R05066, EC 1.1.1.31). Catalysed by 3-hydroxyisobutyrate dehydrogenase: mmsB (NCF85_01080).
* (S)-Methylmalonate semialdehyde => Methylmalonate. (S)-Methylmalonate semialdehyde + NAD+ + H2O <=> Methylmalonate + NADH + H+ (R03869, EC 1.2.1.3). Catalysed by aldehyde dehydrogenase (NAD+): NCF85_11170.
* 3-Methylcrotonyl-CoA <=> 3-Hydroxyisovaleryl-CoA. 3-Hydroxyisovaleryl-CoA <=> 3-Methylcrotonyl-CoA + H2O (R04137, EC 4.2.1.17). Catalysed by enoyl-CoA hydratase: NCF85_01085.
* Acetoacetate <=> Acetoacetyl-CoA. Succinyl-CoA + Acetoacetate <=> Succinate + Acetoacetyl-CoA (R00410, EC 2.8.3.5). Catalysed by 3-oxoacid CoA-transferase subunit A: NCF85_11885; 3-oxoacid CoA-transferase subunit B: NCF85_11880.
* L-Valine <=> 3-Methyl-2-oxobutanoic acid. L-Valine + 2-Oxoglutarate <=> 3-Methyl-2-oxobutanoic acid + L-Glutamate (R01214, EC 2.6.1.42). Catalysed by branched-chain amino acid aminotransferase: NCF85_04520, NCF85_06155.
* L-Valine <=> 3-Methyl-2-oxobutanoic acid. L-Valine + H2O + NAD+ <=> 3-Methyl-2-oxobutanoic acid + Ammonia + NADH + H+ (R01434, EC 1.4.1.9). Catalysed by leucine dehydrogenase: NCF85_08705.
* 2-Methyl-3-oxopropanoate => Propanoyl-CoA. 2-Methyl-3-oxopropanoate + CoA + NAD+ <=> Propanoyl-CoA + CO2 + NADH + H+ (R00922, EC 1.2.1.27). Catalysed by malonate-semialdehyde dehydrogenase (acetylating) / methylmalonate-semialdehyde dehydrogenase: NCF85_01125.
* L-Isoleucine <=> (S)-3-Methyl-2-oxopentanoic acid. L-Isoleucine + 2-Oxoglutarate <=> (S)-3-Methyl-2-oxopentanoic acid + L-Glutamate (R02199, EC 2.6.1.42). Catalysed by branched-chain amino acid aminotransferase: NCF85_04520, NCF85_06155.

The pathway described above: Valine, leucine and isoleucine degradation - Qipengyuania citrea
KEGG pathway qci00280
Class: Metabolism > Amino acid metabolism

[Modules complete in this genome]
* Propanoyl-CoA metabolism, propanoyl-CoA => succinyl-CoA (M00741)
